# Neomycin, kanamycin and gentamicin biosynthesis - Micromonospora cathayae
KEGG pathway mcay00524
Organism: Micromonospora cathayae (Prokaryotes > Bacteria > Actinomycetota > Micromonospora)
Genes are placed on KEGG's reference pathway by orthology. The organism may not use every step.
Only part of this genome's gene assignments is listed here.
Class: Metabolism > Biosynthesis of other secondary metabolites

Reactions
* D-Glucose => D-Glucose 6-phosphate. ATP + D-Glucose <=> ADP + D-Glucose 6-phosphate (R00299, EC 2.7.1.2). Catalysed by glucokinase: PVK37_28875.
